A KEGG organism pathway
Organism: Pantoea jilinensis (Prokaryotes > Bacteria > Enterobacteria > Pantoea)
Genes are placed on KEGG's reference pathway by orthology. The organism may not use every step.
Only part of this genome's gene assignments is listed here.

Reaction sequence 1 (genes listed for only part of it):
Step 1: Lycopene <=> gamma-Carotene (R05341, EC 5.5.1.19). Catalysed by lycopene beta-cyclase: crtY (KTJ90_20910).
Step 2: gamma-Carotene <=> beta-Carotene (R03824, EC 5.5.1.19). Catalysed by lycopene beta-cyclase: crtY.
Step 3: beta-Carotene => beta-Cryptoxanthin. Reaction R07558.
Step 4: beta-Cryptoxanthin => Zeaxanthin. Reaction R07559.

Further reactions:
* delta-Carotene <=> alpha-Carotene (R06962, EC 5.5.1.19). Catalysed by lycopene beta-cyclase: crtY.
* all-trans-Neurosporene <=> beta-Zeacarotene (R04801, EC 5.5.1.19). Catalysed by lycopene beta-cyclase: crtY.
* beta-Zeacarotene <=> 7,8-Dihydro-beta-carotene (R07856, EC 5.5.1.19). Catalysed by lycopene beta-cyclase: crtY.

Name of this pathway: Carotenoid biosynthesis - Pantoea jilinensis
KEGG pathway pji00906
Class: Metabolism > Metabolism of terpenoids and polyketides

Modules complete in this genome:
* Zeaxanthin biosynthesis, lycopene => beta-carotene => zeaxanthin (M01045)
